Organism: Hydrogenophilus thermoluteolus. Proteins placed by automatic annotation (unreviewed entries).

Sub-pathway: pyridoxine 5'-phosphate from D-erythrose 4-phosphate
Step 3 of 5: phosphoserine transaminase (EC 2.6.1.52). Genes: serC (HPTL_1837, A0A2Z6E024)
  O-phospho-L-serine + 2-oxoglutarate = 3-phosphooxypyruvate + L-glutamate [RHEA:14329]
  4-(phosphooxy)-L-threonine + 2-oxoglutarate = (R)-3-hydroxy-2-oxo-4-phosphooxybutanoate + L-glutamate [RHEA:16573]
Step 4 of 5: 4-hydroxythreonine-4-phosphate dehydrogenase (EC 1.1.1.262). Genes: pdxA (HPTL_1251, A0A2Z6DZ35)
  4-(phosphooxy)-L-threonine + NAD(+) = 3-amino-2-oxopropyl phosphate + CO2 + NADH [RHEA:32275]
Step 5 of 5: pyridoxine 5'-phosphate synthase (EC 2.6.99.2). Genes: pdxJ (HPTL_0364, A0A2Z6DW44)
  3-amino-2-oxopropyl phosphate + 1-deoxy-D-xylulose 5-phosphate = pyridoxine 5'-phosphate + phosphate + 2 H2O + H(+) [RHEA:15265]

Pathway: pyridoxine 5'-phosphate biosynthesis (cofactor biosynthesis) in Hydrogenophilus thermoluteolus.
